Cell cycle organisation > cytokinesis > phragmoplast disassembly > NACK-PQR signalling pathway > microtubule-destabilizing kinesin (NACK)
Davidia involucrata, MapMan bin assignment (PLAZA 5.0)

Identifier: 13.4.4.1.1
Parent bin: Cell cycle organisation > cytokinesis > phragmoplast disassembly > NACK-PQR signalling pathway

Genes assigned to this bin (1):
- Dinv25507
